L-tryptophan degradation via kynurenine pathway in Cyprinodon variegatus

Class: Amino-acid degradation. Proteins placed by automatic annotation (unreviewed entries).

Sub-pathway: L-kynurenine from L-tryptophan
Step 1 of 2: tryptophan 2,3-dioxygenase (EC 1.13.11.11). Genes: TDO2 (A0A3Q2CDM4)
  L-tryptophan + O2 = N-formyl-L-kynurenine [RHEA:24536]
Step 2 of 2: arylformamidase (EC 3.5.1.9). Genes: AFMID (A0A3Q2DD35)
  N-formyl-L-kynurenine + H2O = L-kynurenine + formate + H(+) [RHEA:13009]
